Pathway: Glutathione metabolism - Aspergillus niger (black aspergilli)
KEGG pathway ang00480
Organism: Aspergillus niger (black aspergilli) (Eukaryotes > Fungi > Ascomycetes > Eurotiomycetes)
Genes are placed on KEGG's reference pathway by orthology. The organism may not use every step.
Only part of this genome's gene assignments is listed here.
Class: Metabolism > Metabolism of other amino acids

Reactions:
- L-Glutamate => gamma-L-Glutamyl-L-cysteine. ATP + L-Glutamate + L-Cysteine <=> ADP + Orthophosphate + gamma-L-Glutamyl-L-cysteine (R00894, EC 6.3.2.2). Catalysed by glutamate---cysteine ligase catalytic subunit: An02g09720, An08g01270.
- 5-Oxoproline => L-Glutamate. ATP + 5-Oxoproline + 2 H2O <=> ADP + Orthophosphate + L-Glutamate (R00251, EC 3.5.2.9). Catalysed by 5-oxoprolinase (ATP-hydrolysing): An06g00660, An08g01320, An12g05460.
- Glutathione => Cys-Gly + L-Glutamate. Glutathione + H2O <=> Cys-Gly + L-Glutamate (R00494, EC 3.4.19.13). Catalysed by gamma-glutamyltranspeptidase / glutathione hydrolase: An01g09390, An13g01300.
- Glutathione + L-Amino acid => (5-L-Glutamyl)-L-amino acid + Cys-Gly. Glutathione + L-Amino acid <=> Cys-Gly + (5-L-Glutamyl)-L-amino acid (R01262, EC 2.3.2.2). Catalysed by gamma-glutamyltranspeptidase / glutathione hydrolase: An01g09390, An13g01300.
- RX + Glutathione => R-S-Glutathione. RX + Glutathione <=> Halide + R-S-Glutathione (R03522, EC 2.5.1.18). Catalysed by glutathione S-transferase: An07g09590 (ANI_1_1218064), An01g09830 (ANI_1_1332014), An07g01100 (ANI_1_134064), An08g01120 (ANI_1_1642074), An14g06910 (ANI_1_1646124), An07g08230 (ANI_1_2040064), An08g09150 (ANI_1_2296074), An16g01680 (ANI_1_230144), An02g06560 (ANI_1_2622024), An01g07110 (ANI_1_2692014), An07g02310 (ANI_1_294064), An02g11830 (ANI_1_3086024), An18g02720 (ANI_1_330164), An13g02540 (ANI_1_338114), An12g03580 (ANI_1_452104), An06g02010 (ANI_1_542054), An07g00520 (ANI_1_68064), An01g07100, An01g07110, An01g09830, An02g06560, An02g11830, An06g02010, An07g00520, An07g01100, An07g02310, An07g08230, An07g09590, An08g01120, An08g09150, An12g03580, An13g02540, An14g03650, An14g06910, An18g02720.
- R-S-Glutathione => R-S-Cysteinylglycine + L-Glutamate. R-S-Glutathione + H2O <=> R-S-Cysteinylglycine + L-Glutamate (R03916, EC 2.3.2.2). Catalysed by gamma-glutamyltranspeptidase / glutathione hydrolase: An01g09390, An13g01300.
- Glutathione => Glutathione disulfide. 2 Glutathione + ROOH <=> Glutathione disulfide + H2O + ROH (R12578, EC 1.11.1.27). Catalysed by glutaredoxin/glutathione-dependent peroxiredoxin: An11g07650.
- Tryparedoxin => Tryparedoxin disulfide. 2'-Deoxyribonucleoside diphosphate + Tryparedoxin disulfide + H2O <=> Ribonucleoside diphosphate + Tryparedoxin (R08363, EC 1.17.4.1). Catalysed by ribonucleoside-diphosphate reductase subunit M1: An04g01080; ribonucleoside-diphosphate reductase subunit M2: An14g06870.
- Trypanothione => Trypanothione disulfide. 2'-Deoxyribonucleoside diphosphate + Trypanothione disulfide + H2O <=> Ribonucleoside diphosphate + Trypanothione (R08364, EC 1.17.4.1). Catalysed by ribonucleoside-diphosphate reductase subunit M1: An04g01080; ribonucleoside-diphosphate reductase subunit M2: An14g06870.
- NADP+ => NADPH. Isocitrate + NADP+ <=> 2-Oxoglutarate + CO2 + NADPH + H+ (R00267, EC 1.1.1.42). Catalysed by isocitrate dehydrogenase: icdA (An02g12430).
- NADP+ => NADPH. 6-Phospho-D-gluconate + NADP+ <=> D-Ribulose 5-phosphate + CO2 + NADPH + H+ (R01528, EC 1.1.1.44). Catalysed by 6-phosphogluconate dehydrogenase: An11g02040, An11g06120.
- NADP+ => NADPH. beta-D-Glucose 6-phosphate + NADP+ <=> D-Glucono-1,5-lactone 6-phosphate + NADPH + H+ (R02736, EC 1.1.1.363, 1.1.1.49). Catalysed by glucose-6-phosphate 1-dehydrogenase: gsdA (An02g12140).
- L-Ornithine => Putrescine. L-Ornithine <=> Putrescine + CO2 (R00670, EC 4.1.1.17). Catalysed by ornithine decarboxylase: An04g02420.
